A KEGG organism pathway
Organism: Sphingobacterium daejeonense (Prokaryotes > Bacteria > Bacteroidota > Sphingobacterium)
Derived from the reference map by orthology, which does not show that the pathway is active here.

## Reactions
Palmitoyl-CoA => Hexadecanoic acid. Palmitoyl-CoA + H2O <=> CoA + Hexadecanoic acid (R01274, EC 3.1.2.2, 3.1.2.-). Catalysed by acyl-CoA thioesterase I: tesA (NCTC13534_01985).
Octadecanoyl-[acyl-carrier protein] => Oleoyl-[acyl-carrier protein]. Octadecanoyl-[acyl-carrier protein] + 2 Reduced ferredoxin + Oxygen + 2 H+ <=> Oleoyl-[acyl-carrier protein] + 2 Oxidized ferredoxin + 2 H2O (R03370, EC 1.14.19.2). Catalysed by acyl-[acyl-carrier protein] desaturase: desA1 (NCTC13534_04218).

Name of this pathway: Biosynthesis of unsaturated fatty acids - Sphingobacterium daejeonense
KEGG pathway sdj01040
Class: Metabolism > Lipid metabolism
